Organism: Micrococcus endophyticus. Proteins placed by automatic annotation (unreviewed entries).

Member: 3-hydroxyisobutyrate dehydrogenase (EC 1.1.1.31). Genes: HDA33_001649 (A0A7W9JJI2)
  3-hydroxy-2-methylpropanoate + NAD(+) = 2-methyl-3-oxopropanoate + NADH + H(+) [RHEA:17681]

Pathway: L-valine degradation (amino-acid degradation) in Micrococcus endophyticus.
